Organism: Ananas comosus
Source: MapMan bin assignment (PLAZA 5.0)

Genes assigned to this bin (1):
- Aco016109

MapMan bin: Cell cycle organisation > mitosis and meiosis > meiotic recombination > meiotic double strand break processing > MRE11-RAD50-NBS1 (MRN) complex > component RAD50
Identifier: 13.3.5.3.1.2
Parent bin: Cell cycle organisation > mitosis and meiosis > meiotic recombination > meiotic double strand break processing > MRE11-RAD50-NBS1 (MRN) complex
